Sopen04g034330 targets
Solanum pennellii, PlantRegMap

Method: promoter scan with the factor's binding motif, no further support

Genes with the motif in their promoter (1169):
Sopen00g001220, Sopen00g001550, Sopen00g002240, Sopen00g002420, Sopen00g002460, Sopen00g002920, Sopen00g003360, Sopen00g003450, Sopen00g003460, Sopen00g003530, Sopen00g003780, Sopen00g003910, Sopen00g004290, Sopen00g004370, Sopen00g004420, Sopen00g004450, Sopen00g004670, Sopen00g005320, Sopen00g005440, Sopen00g005450, Sopen00g005640, Sopen00g006060, Sopen00g006160, Sopen00g006560, Sopen00g006910,
Sopen00g006970, Sopen00g006980, Sopen00g006990, Sopen00g007050, Sopen00g007130, Sopen00g007890, Sopen00g007950, Sopen00g008000, Sopen00g008310, Sopen00g008520, Sopen00g008600, Sopen00g008790, Sopen00g008980, Sopen00g009320, Sopen00g009620, Sopen00g010070, Sopen00g010250, Sopen00g010420, Sopen00g010650, Sopen00g010990, Sopen00g012800, Sopen00g013150, Sopen00g013310, Sopen00g013330, Sopen00g013350,
Sopen00g013370, Sopen00g013430, Sopen00g013560, Sopen00g014250, Sopen01g001660, Sopen01g001930, Sopen01g002100, Sopen01g002140, Sopen01g002420, Sopen01g002550, Sopen01g002690, Sopen01g003070, Sopen01g003080, Sopen01g003510, Sopen01g003540, Sopen01g003770, Sopen01g004170, Sopen01g004330, Sopen01g004470, Sopen01g005930, Sopen01g006420, Sopen01g006520, Sopen01g007190, Sopen01g007650, Sopen01g008140,
Sopen01g008190, Sopen01g008310, Sopen01g010840, Sopen01g011000, Sopen01g011370, Sopen01g012450, Sopen01g012560, Sopen01g012720, Sopen01g012860, Sopen01g012870, Sopen01g013280, Sopen01g014300, Sopen01g015020, Sopen01g015150, Sopen01g015260, Sopen01g016630, Sopen01g016880, Sopen01g016920, Sopen01g017640, Sopen01g018020, Sopen01g018220, Sopen01g018380, Sopen01g018560, Sopen01g019050, Sopen01g019210,
Sopen01g020120, Sopen01g020130, Sopen01g020630, Sopen01g021550, Sopen01g022080, Sopen01g023330, Sopen01g024050, Sopen01g024260, Sopen01g024370, Sopen01g025110, Sopen01g025310, Sopen01g025740, Sopen01g025800, Sopen01g026280, Sopen01g026790, Sopen01g026920, Sopen01g026980, Sopen01g028400, Sopen01g029120, Sopen01g029550, Sopen01g029670, Sopen01g029840, Sopen01g029970, Sopen01g030780, Sopen01g031180,
Sopen01g031310, Sopen01g031420, Sopen01g031640, Sopen01g032300, Sopen01g032320, Sopen01g032570, Sopen01g032630, Sopen01g032990, Sopen01g033100, Sopen01g033110, Sopen01g033690, Sopen01g034530, Sopen01g035500, Sopen01g035620, Sopen01g036030, Sopen01g036250, Sopen01g036910, Sopen01g037100, Sopen01g037520, Sopen01g037650, Sopen01g037660, Sopen01g038160, Sopen01g038850, Sopen01g039050, Sopen01g039210,
Sopen01g041700, Sopen01g042650, Sopen01g043420, Sopen01g043840, Sopen01g043900, Sopen01g044050, Sopen01g044110, Sopen01g044650, Sopen01g044820, Sopen01g045350, Sopen01g047440, Sopen01g047650, Sopen01g047680, Sopen01g047900, Sopen01g047980, Sopen01g048100, Sopen01g048120, Sopen01g048380, Sopen01g048660, Sopen01g048840, Sopen01g049280, Sopen01g049490, Sopen01g049630, Sopen01g049720, Sopen01g050240,
Sopen01g050700, Sopen01g050840, Sopen01g051260, Sopen01g051270, Sopen01g051330, Sopen01g051790, Sopen01g051910, Sopen01g051970, Sopen01g052110, Sopen01g052310, Sopen01g052350, Sopen01g052720, Sopen01g053080, Sopen01g053120, Sopen01g053240, Sopen01g053670, Sopen01g054060, Sopen01g054070, Sopen02g001120, Sopen02g001320, Sopen02g002410, Sopen02g002420, Sopen02g002430, Sopen02g002480, Sopen02g002500,
Sopen02g002510, Sopen02g002550, Sopen02g002600, Sopen02g002660, Sopen02g002720, Sopen02g002770, Sopen02g004710, Sopen02g005030, Sopen02g005040, Sopen02g005050, Sopen02g005070, Sopen02g005630, Sopen02g005640, Sopen02g006190, Sopen02g006930, Sopen02g006940, Sopen02g007020, Sopen02g007030, Sopen02g007040, Sopen02g007240, Sopen02g007350, Sopen02g007830, Sopen02g008140, Sopen02g008190, Sopen02g008380,
Sopen02g008430, Sopen02g008960, Sopen02g009570, Sopen02g009950, Sopen02g009960, Sopen02g010170, Sopen02g010570, Sopen02g010970, Sopen02g011260, Sopen02g011400, Sopen02g011790, Sopen02g012200, Sopen02g012970, Sopen02g013080, Sopen02g013090, Sopen02g013190, Sopen02g014090, Sopen02g014200, Sopen02g014280, Sopen02g014330, Sopen02g014930, Sopen02g014970, Sopen02g015750, Sopen02g016100, Sopen02g016120,
Sopen02g016490, Sopen02g016510, Sopen02g017070, Sopen02g017140, Sopen02g017240, Sopen02g017980, Sopen02g018100, Sopen02g018600, Sopen02g018970, Sopen02g019620, Sopen02g019920, Sopen02g020250, Sopen02g020270, Sopen02g020510, Sopen02g020750, Sopen02g021110, Sopen02g021380, Sopen02g021410, Sopen02g022220, Sopen02g022390, Sopen02g022530, Sopen02g023020, Sopen02g023060, Sopen02g023240, Sopen02g023350,
Sopen02g023800, Sopen02g023900, Sopen02g023950, Sopen02g024060, Sopen02g024110, Sopen02g024200, Sopen02g024290, Sopen02g024430, Sopen02g024790, Sopen02g025340, Sopen02g025350, Sopen02g025600, Sopen02g026120, Sopen02g026140, Sopen02g026300, Sopen02g026360, Sopen02g027450, Sopen02g027890, Sopen02g028450, Sopen02g028900, Sopen02g029370, Sopen02g029850, Sopen02g030110, Sopen02g030210, Sopen02g030280,
Sopen02g030530, Sopen02g031430, Sopen02g031610, Sopen02g031630, Sopen02g031960, Sopen02g032370, Sopen02g032490, Sopen02g032580, Sopen02g032640, Sopen02g033300, Sopen02g033310, Sopen02g033880, Sopen02g034510, Sopen02g034680, Sopen02g035040, Sopen02g035360, Sopen02g035420, Sopen02g035710, Sopen02g036150, Sopen02g036570, Sopen02g036720, Sopen02g037370, Sopen02g037810, Sopen02g038260, Sopen02g038310,
Sopen02g038770, Sopen02g039040, Sopen03g001010, Sopen03g001500, Sopen03g001750, Sopen03g002420, Sopen03g002950, Sopen03g003110, Sopen03g003240, Sopen03g003330, Sopen03g003740, Sopen03g004060, Sopen03g004480, Sopen03g005100, Sopen03g005160, Sopen03g005180, Sopen03g005190, Sopen03g005430, Sopen03g005490, Sopen03g005650, Sopen03g006860, Sopen03g007830, Sopen03g008100, Sopen03g008300, Sopen03g008340,
Sopen03g008590, Sopen03g008750, Sopen03g009150, Sopen03g010530, Sopen03g010750, Sopen03g012180, Sopen03g012230, Sopen03g012610, Sopen03g013130, Sopen03g013160, Sopen03g013270, Sopen03g013610, Sopen03g013680, Sopen03g013730, Sopen03g014520, Sopen03g016280, Sopen03g017650, Sopen03g018180, Sopen03g018350, Sopen03g019360, Sopen03g019920, Sopen03g020330, Sopen03g021070, Sopen03g021820, Sopen03g022170,
Sopen03g022380, Sopen03g022590, Sopen03g022710, Sopen03g023570, Sopen03g023940, Sopen03g024000, Sopen03g024870, Sopen03g025210, Sopen03g025320, Sopen03g025500, Sopen03g026050, Sopen03g027040, Sopen03g027120, Sopen03g027220, Sopen03g027400, Sopen03g027570, Sopen03g027680, Sopen03g027720, Sopen03g028040, Sopen03g028310, Sopen03g028520, Sopen03g028550, Sopen03g029460, Sopen03g030250, Sopen03g030660,
Sopen03g030750, Sopen03g030760, Sopen03g030830, Sopen03g031340, Sopen03g031480, Sopen03g031880, Sopen03g032720, Sopen03g032910, Sopen03g032950, Sopen03g033210, Sopen03g033230, Sopen03g033500, Sopen03g033540, Sopen03g033550, Sopen03g033710, Sopen03g033860, Sopen03g033970, Sopen03g034110, Sopen03g034200, Sopen03g034470, Sopen03g034590, Sopen03g034750, Sopen03g034940, Sopen03g035290, Sopen03g035420,
Sopen03g035660, Sopen03g035670, Sopen03g035810, Sopen03g035920, Sopen03g036500, Sopen03g036560, Sopen03g036570, Sopen03g036590, Sopen03g036780, Sopen03g036790, Sopen03g036910, Sopen03g036920, Sopen03g038300, Sopen03g038560, Sopen03g038880, Sopen03g039040, Sopen03g039630, Sopen03g039730, Sopen03g040520, Sopen03g040560, Sopen03g040690, Sopen03g040950, Sopen03g041030, Sopen04g001180, Sopen04g001250,
Sopen04g001580, Sopen04g001890, Sopen04g002120, Sopen04g002550, Sopen04g003030, Sopen04g003060, Sopen04g003490, Sopen04g003730, Sopen04g003880, Sopen04g004200, Sopen04g004310, Sopen04g004970, Sopen04g005440, Sopen04g005590, Sopen04g005790, Sopen04g006820, Sopen04g006920, Sopen04g007290, Sopen04g007300, Sopen04g007970, Sopen04g008070, Sopen04g008390, Sopen04g008430, Sopen04g008590, Sopen04g008600,
Sopen04g009210, Sopen04g009370, Sopen04g009860, Sopen04g010250, Sopen04g010740, Sopen04g011000, Sopen04g011410, Sopen04g011740, Sopen04g011850, Sopen04g011860, Sopen04g013210, Sopen04g014920, Sopen04g014970, Sopen04g015170, Sopen04g016330, Sopen04g016750, Sopen04g016920, Sopen04g016940, Sopen04g016990, Sopen04g017470, Sopen04g017860, Sopen04g018010, Sopen04g019880, Sopen04g020210, Sopen04g021650,
Sopen04g021980, Sopen04g022020, Sopen04g022080, Sopen04g022550, Sopen04g023140, Sopen04g023480, Sopen04g023660, Sopen04g024170, Sopen04g024690, Sopen04g025850, Sopen04g025860, Sopen04g026230, Sopen04g026260, Sopen04g026400, Sopen04g026800, Sopen04g027060, Sopen04g027320, Sopen04g027470, Sopen04g027750, Sopen04g027970, Sopen04g028560, Sopen04g029080, Sopen04g030060, Sopen04g030970, Sopen04g031050,
Sopen04g031240, Sopen04g031520, Sopen04g032080, Sopen04g032150, Sopen04g032420, Sopen04g032780, Sopen04g033360, Sopen04g033820, Sopen04g034450, Sopen04g034560, Sopen04g035180, Sopen04g035240, Sopen04g035370, Sopen04g035520, Sopen04g035670, Sopen04g035880, Sopen04g036220, Sopen05g003730, Sopen05g004870, Sopen05g005230, Sopen05g005450, Sopen05g005630, Sopen05g006470, Sopen05g008320, Sopen05g008380,
Sopen05g008560, Sopen05g008670, Sopen05g008970, Sopen05g009300, Sopen05g009590, Sopen05g009850, Sopen05g010420, Sopen05g010560, Sopen05g011970, Sopen05g013050, Sopen05g013390, Sopen05g013400, Sopen05g013620, Sopen05g013860, Sopen05g014430, Sopen05g014910, Sopen05g014970, Sopen05g015480, Sopen05g015600, Sopen05g015730, Sopen05g016110, Sopen05g016120, Sopen05g016130, Sopen05g016660, Sopen05g016830,
Sopen05g017550, Sopen05g018530, Sopen05g019030, Sopen05g019790, Sopen05g020000, Sopen05g020260, Sopen05g020700, Sopen05g021200, Sopen05g021410, Sopen05g022740, Sopen05g023750, Sopen05g024560, Sopen05g026630, Sopen05g027110, Sopen05g027280, Sopen05g027400, Sopen05g027420, Sopen05g027430, Sopen05g027460, Sopen05g027540, Sopen05g027850, Sopen05g027860, Sopen05g027920, Sopen05g028230, Sopen05g028630,
Sopen05g028650, Sopen05g029250, Sopen05g029260, Sopen05g029330, Sopen05g029670, Sopen05g029820, Sopen05g030080, Sopen05g030460, Sopen05g030560, Sopen05g030620, Sopen05g030950, Sopen05g030960, Sopen05g031160, Sopen05g031470, Sopen05g031570, Sopen05g031610, Sopen05g032720, Sopen05g032840, Sopen05g033050, Sopen05g033060, Sopen05g033090, Sopen05g033200, Sopen05g033460, Sopen05g034120, Sopen05g034160,
Sopen05g034190, Sopen05g034680, Sopen05g034790, Sopen06g001690, Sopen06g001910, Sopen06g002180, Sopen06g002190, Sopen06g002270, Sopen06g003280, Sopen06g004260, Sopen06g004270, Sopen06g004400, Sopen06g004670, Sopen06g004890, Sopen06g004950, Sopen06g005170, Sopen06g005260, Sopen06g005580, Sopen06g006020, Sopen06g006450, Sopen06g007130, Sopen06g007810, Sopen06g009130, Sopen06g009250, Sopen06g010000,
Sopen06g011130, Sopen06g011430, Sopen06g011440, Sopen06g011760, Sopen06g012600, Sopen06g012950, Sopen06g013250, Sopen06g013980, Sopen06g014470, Sopen06g014520, Sopen06g014700, Sopen06g014810, Sopen06g015420, Sopen06g015570, Sopen06g015630, Sopen06g016830, Sopen06g017370, Sopen06g018200, Sopen06g018690, Sopen06g018780, Sopen06g018850, Sopen06g019050, Sopen06g019490, Sopen06g019530, Sopen06g019550,
Sopen06g019660, Sopen06g019740, Sopen06g020450, Sopen06g020830, Sopen06g021090, Sopen06g021310, Sopen06g022130, Sopen06g022410, Sopen06g022840, Sopen06g023210, Sopen06g023240, Sopen06g023350, Sopen06g023620, Sopen06g023630, Sopen06g023640, Sopen06g024440, Sopen06g024710, Sopen06g024870, Sopen06g024970, Sopen06g025040, Sopen06g025410, Sopen06g025750, Sopen06g026400, Sopen06g026450, Sopen06g026530,
Sopen06g026650, Sopen06g026790, Sopen06g027050, Sopen06g027290, Sopen06g027430, Sopen06g027600, Sopen06g027720, Sopen06g027770, Sopen06g028210, Sopen06g029440, Sopen06g030510, Sopen06g030640, Sopen06g031260, Sopen06g031270, Sopen06g031280, Sopen06g031600, Sopen06g031730, Sopen06g031910, Sopen06g031930, Sopen06g032230, Sopen06g032310, Sopen06g032350, Sopen06g033160, Sopen06g033930, Sopen06g034610,
Sopen06g035510, Sopen07g001470, Sopen07g001600, Sopen07g001810, Sopen07g002740, Sopen07g002780, Sopen07g002960, Sopen07g003070, Sopen07g003150, Sopen07g003180, Sopen07g003660, Sopen07g003840, Sopen07g003850, Sopen07g004810, Sopen07g005730, Sopen07g006060, Sopen07g006420, Sopen07g006790, Sopen07g006850, Sopen07g007160, Sopen07g007840, Sopen07g008770, Sopen07g008860, Sopen07g009510, Sopen07g010440,
Sopen07g010640, Sopen07g010810, Sopen07g011270, Sopen07g012750, Sopen07g014520, Sopen07g015050, Sopen07g015600, Sopen07g016000, Sopen07g016190, Sopen07g018920, Sopen07g019560, Sopen07g019800, Sopen07g019950, Sopen07g019990, Sopen07g020460, Sopen07g020660, Sopen07g021100, Sopen07g021660, Sopen07g021790, Sopen07g021830, Sopen07g021900, Sopen07g022280, Sopen07g023070, Sopen07g023130, Sopen07g023190,
Sopen07g024250, Sopen07g024370, Sopen07g025200, Sopen07g025360, Sopen07g025550, Sopen07g025580, Sopen07g026090, Sopen07g026530, Sopen07g026690, Sopen07g027660, Sopen07g027720, Sopen07g028140, Sopen07g028610, Sopen07g028630, Sopen07g028710, Sopen07g028920, Sopen07g028930, Sopen07g029760, Sopen07g030520, Sopen07g030640, Sopen07g030770, Sopen07g031160, Sopen07g031940, Sopen07g032010, Sopen07g032270,
Sopen07g032430, Sopen07g032550, Sopen07g032810, Sopen07g032890, Sopen07g033710, Sopen07g034200, Sopen07g034600, Sopen07g034800, Sopen08g001130, Sopen08g001730, Sopen08g002130, Sopen08g002610, Sopen08g003220, Sopen08g003510, Sopen08g003640, Sopen08g003700, Sopen08g003720, Sopen08g003770, Sopen08g003910, Sopen08g004000, Sopen08g004390, Sopen08g005140, Sopen08g005840, Sopen08g005880, Sopen08g006470,
Sopen08g006730, Sopen08g006810, Sopen08g008110, Sopen08g008120, Sopen08g008150, Sopen08g008240, Sopen08g008440, Sopen08g009640, Sopen08g010090, Sopen08g010190, Sopen08g010720, Sopen08g012070, Sopen08g012110, Sopen08g012640, Sopen08g012650, Sopen08g012740, Sopen08g012960, Sopen08g013080, Sopen08g013580, Sopen08g014970, Sopen08g015450, Sopen08g015880, Sopen08g016430, Sopen08g016760, Sopen08g017600,
Sopen08g017610, Sopen08g018100, Sopen08g018260, Sopen08g018480, Sopen08g018820, Sopen08g019420, Sopen08g019620, Sopen08g019690, Sopen08g019860, Sopen08g020150, Sopen08g020270, Sopen08g020280, Sopen08g021090, Sopen08g022070, Sopen08g022180, Sopen08g022290, Sopen08g023220, Sopen08g023990, Sopen08g024130, Sopen08g024740, Sopen08g024750, Sopen08g025060, Sopen08g025640, Sopen08g025740, Sopen08g026100,
Sopen08g026190, Sopen08g026570, Sopen08g027430, Sopen08g028400, Sopen08g029890, Sopen08g030040, Sopen08g030200, Sopen08g030620, Sopen08g031210, Sopen08g031260, Sopen08g031300, Sopen09g001100, Sopen09g001640, Sopen09g002740, Sopen09g003260, Sopen09g004250, Sopen09g004560, Sopen09g005050, Sopen09g005080, Sopen09g005640, Sopen09g005930, Sopen09g006790, Sopen09g006820, Sopen09g007930, Sopen09g008470,
Sopen09g008580, Sopen09g010520, Sopen09g010750, Sopen09g011350, Sopen09g012160, Sopen09g012400, Sopen09g013160, Sopen09g014140, Sopen09g016050, Sopen09g017040, Sopen09g017490, Sopen09g018240, Sopen09g018300, Sopen09g018770, Sopen09g019320, Sopen09g019340, Sopen09g019440, Sopen09g020080, Sopen09g020310, Sopen09g020680, Sopen09g021140, Sopen09g021150, Sopen09g021240, Sopen09g022170, Sopen09g022990,
Sopen09g023150, Sopen09g023780, Sopen09g024060, Sopen09g024310, Sopen09g025600, Sopen09g026220, Sopen09g027050, Sopen09g027070, Sopen09g027090, Sopen09g027180, Sopen09g027290, Sopen09g027380, Sopen09g027430, Sopen09g027450, Sopen09g027510, Sopen09g027580, Sopen09g027590, Sopen09g028350, Sopen09g029020, Sopen09g029150, Sopen09g029200, Sopen09g029270, Sopen09g029990, Sopen09g030210, Sopen09g030500,
Sopen09g030880, Sopen09g030890, Sopen09g030990, Sopen09g031250, Sopen09g031530, Sopen09g031550, Sopen09g033930, Sopen09g034410, Sopen09g035000, Sopen09g035010, Sopen09g036070, Sopen09g036480, Sopen10g001100, Sopen10g001440, Sopen10g001580, Sopen10g001660, Sopen10g002430, Sopen10g003520, Sopen10g003560, Sopen10g004340, Sopen10g004610, Sopen10g004700, Sopen10g005340, Sopen10g005380, Sopen10g005560,
Sopen10g006110, Sopen10g006220, Sopen10g007480, Sopen10g008410, Sopen10g008860, Sopen10g009640, Sopen10g009850, Sopen10g009900, Sopen10g009910, Sopen10g009960, Sopen10g009990, Sopen10g010630, Sopen10g011810, Sopen10g013070, Sopen10g013190, Sopen10g014680, Sopen10g015430, Sopen10g015600, Sopen10g015700, Sopen10g015710, Sopen10g017430, Sopen10g017800, Sopen10g017830, Sopen10g019010, Sopen10g019080,
Sopen10g019090, Sopen10g019540, Sopen10g019960, Sopen10g020080, Sopen10g020090, Sopen10g021030, Sopen10g021270, Sopen10g021380, Sopen10g022610, Sopen10g023200, Sopen10g023760, Sopen10g024290, Sopen10g024450, Sopen10g024650, Sopen10g025960, Sopen10g026220, Sopen10g027320, Sopen10g027330, Sopen10g027390, Sopen10g027960, Sopen10g029370, Sopen10g029520, Sopen10g029690, Sopen10g030210, Sopen10g030670,
Sopen10g030890, Sopen10g031510, Sopen10g032410, Sopen10g033520, Sopen10g033600, Sopen10g034040, Sopen10g034120, Sopen10g035040, Sopen10g035110, Sopen10g035670, Sopen10g035770, Sopen11g001280, Sopen11g001690, Sopen11g001990, Sopen11g002060, Sopen11g002120, Sopen11g002540, Sopen11g002820, Sopen11g003530, Sopen11g003650, Sopen11g003760, Sopen11g003770, Sopen11g004880, Sopen11g005420, Sopen11g006090,
Sopen11g006430, Sopen11g006730, Sopen11g007030, Sopen11g007420, Sopen11g007620, Sopen11g008160, Sopen11g009190, Sopen11g009240, Sopen11g009250, Sopen11g009430, Sopen11g009680, Sopen11g010510, Sopen11g011090, Sopen11g011160, Sopen11g011300, Sopen11g012280, Sopen11g012490, Sopen11g013270, Sopen11g013400, Sopen11g014090, Sopen11g015400, Sopen11g015440, Sopen11g015730, Sopen11g015910, Sopen11g015970,
Sopen11g016400, Sopen11g018870, Sopen11g019060, Sopen11g020320, Sopen11g020600, Sopen11g022000, Sopen11g023220, Sopen11g023920, Sopen11g024550, Sopen11g024640, Sopen11g024860, Sopen11g025420, Sopen11g025500, Sopen11g025620, Sopen11g025830, Sopen11g026000, Sopen11g026040, Sopen11g026250, Sopen11g026770, Sopen11g026960, Sopen11g028960, Sopen11g029990, Sopen11g030510, Sopen11g030520, Sopen11g030820,
Sopen12g001120, Sopen12g001520, Sopen12g002190, Sopen12g002540, Sopen12g002650, Sopen12g003060, Sopen12g003510, Sopen12g003640, Sopen12g003710, Sopen12g003940, Sopen12g004580, Sopen12g005690, Sopen12g005960, Sopen12g006970, Sopen12g007130, Sopen12g007600, Sopen12g007620, Sopen12g007670, Sopen12g007680, Sopen12g008320, Sopen12g008480, Sopen12g009320, Sopen12g009630, Sopen12g010540, Sopen12g012050,
Sopen12g013010, Sopen12g013960, Sopen12g014610, Sopen12g014620, Sopen12g014740, Sopen12g015280, Sopen12g015680, Sopen12g016250, Sopen12g016590, Sopen12g017080, Sopen12g017540, Sopen12g018270, Sopen12g018810, Sopen12g019030, Sopen12g019880, Sopen12g021050, Sopen12g022390, Sopen12g022870, Sopen12g022920, Sopen12g024550, Sopen12g024930, Sopen12g025020, Sopen12g025210, Sopen12g026140, Sopen12g026610,
Sopen12g027470, Sopen12g028270, Sopen12g029250, Sopen12g029310, Sopen12g029490, Sopen12g030350, Sopen12g030550, Sopen12g031310, Sopen12g031480, Sopen12g031810, Sopen12g032350, Sopen12g032390, Sopen12g032710, Sopen12g033270, Sopen12g033600, Sopen12g033990, Sopen12g034010, Sopen12g034550, Sopen12g034980
